Lipopolysaccharide biosynthesis in Thermanaerovibrio acidaminovorans DSM 6589

Class: Bacterial outer membrane biogenesis. Proteins placed by automatic annotation (unreviewed entries).

Member: 3-deoxy-8-phosphooctulonate synthase (EC 2.5.1.55). Genes: kdsA (Taci_1282, D1B672)
  D-arabinose 5-phosphate + phosphoenolpyruvate + H2O = 3-deoxy-alpha-D-manno-2-octulosonate-8-phosphate + phosphate [RHEA:14053]
Member: 3-deoxy-manno-octulosonate cytidylyltransferase (EC 2.7.7.38). Genes: kdsB (Taci_1283, D1B673)
  3-deoxy-alpha-D-manno-oct-2-ulosonate + CTP = CMP-3-deoxy-beta-D-manno-octulosonate + diphosphate [RHEA:23448]
